Organism: Roseospira navarrensis. Proteins placed by automatic annotation (unreviewed entries).

Member: glucosamine-1-phosphate N-acetyltransferase (EC 2.3.1.157); UDP-N-acetylglucosamine diphosphorylase (EC 2.7.7.23). Genes: glmU (GHC57_01280, A0A7X1ZAU7)
  alpha-D-glucosamine 1-phosphate + acetyl-CoA = N-acetyl-alpha-D-glucosamine 1-phosphate + CoA + H(+) [RHEA:13725]
  N-acetyl-alpha-D-glucosamine 1-phosphate + UTP + H(+) = UDP-N-acetyl-alpha-D-glucosamine + diphosphate [RHEA:13509]
Member: UDP-3-O-(3-hydroxymyristoyl)glucosamine N-acyltransferase (EC 2.3.1.191). Genes: lpxD (GHC57_12430, A0A7X2D3Z6)
  a UDP-3-O-[(3R)-3-hydroxyacyl]-alpha-D-glucosamine + a (3R)-hydroxyacyl-[ACP] = a UDP-2-N,3-O-bis[(3R)-3-hydroxyacyl]-alpha-D-glucosamine + holo-[ACP] + H(+) [RHEA:53836]

Pathway: LPS lipid A biosynthesis (bacterial outer membrane biogenesis) in Roseospira navarrensis.
